Pentose phosphate pathway in Aerococcus agrisoli

Class: Carbohydrate degradation. Proteins placed by automatic annotation (unreviewed entries).

Sub-pathway: D-ribose 5-phosphate from D-ribulose 5-phosphate (non-oxidative stage)
Step 1 of 1: ribose-5-phosphate isomerase (EC 5.3.1.6). Genes: rpiA (EF384_07225, A0A3N4G8N0)
  aldehydo-D-ribose 5-phosphate = D-ribulose 5-phosphate [RHEA:14657]

Sub-pathway: D-glyceraldehyde 3-phosphate and beta-D-fructose 6-phosphate from D-ribose 5-phosphate and D-xylulose 5-phosphate (non-oxidative stage)
Step 2 of 3: transaldolase (EC 2.2.1.2). Genes: fsa (EF384_04655, A0A3N4GPV0)
  D-sedoheptulose 7-phosphate + D-glyceraldehyde 3-phosphate = D-erythrose 4-phosphate + beta-D-fructose 6-phosphate [RHEA:17053]

Sub-pathway: D-ribulose 5-phosphate from D-glucose 6-phosphate (oxidative stage)
Step 1 of 3: glucose-6-phosphate dehydrogenase (NADP(+)) (EC 1.1.1.49); glucose-6-phosphate dehydrogenase [NAD(P)(+)] (EC 1.1.1.363). Genes: zwf (EF384_01515, A0A3N4GN90)
  D-glucose 6-phosphate + NADP(+) = 6-phospho-D-glucono-1,5-lactone + NADPH + H(+) [RHEA:15841]
Step 3 of 3: phosphogluconate dehydrogenase (NADP(+)-dependent, decarboxylating) (EC 1.1.1.44). Genes: gndA (EF384_03625, A0A3N4GDC8)
  6-phospho-D-gluconate + NADP(+) = D-ribulose 5-phosphate + CO2 + NADPH [RHEA:10116]
